DUMP biosynthesis in Salinisphaera hydrothermalis C41B8

Class: Pyrimidine metabolism. Proteins placed by automatic annotation (unreviewed entries).

Sub-pathway: dUMP from dCTP (dUTP route)
Step 1 of 2: dCTP deaminase (EC 3.5.4.13). Genes: dcd (C41B8_00065, A0A084IQW2)
  dCTP + H2O + H(+) = dUTP + NH4(+) [RHEA:22680]
Step 2 of 2: dUTP diphosphatase (EC 3.6.1.23). Genes: dut (C41B8_11693, A0A084IK77)
  dUTP + H2O = dUMP + diphosphate + H(+) [RHEA:10248]
